Tricarboxylic acid cycle in Amycolatopsis dendrobii

Class: Carbohydrate metabolism. Proteins placed by automatic annotation (unreviewed entries).

Sub-pathway: isocitrate from oxaloacetate
Step 1 of 2: citrate synthase (unknown stereospecificity) (EC 2.3.3.16); citrate (Si)-synthase (EC 2.3.3.1). Genes: H4281_04230 (A0A7W3VSJ9)
  oxaloacetate + acetyl-CoA + H2O = citrate + CoA + H(+) [RHEA:16845]
Step 2 of 2: aconitate hydratase (EC 4.2.1.3). Genes: acnA (H4281_32860, A0A7W3ZEE6)
  citrate = D-threo-isocitrate [RHEA:10336]

Sub-pathway: succinyl-CoA from 2-oxoglutarate (dehydrogenase route)
Step 1 of 1: dihydrolipoyllysine-residue succinyltransferase (EC 2.3.1.61); oxoglutarate dehydrogenase (succinyl-transferring) (EC 1.2.4.2). Genes: H4281_07150 (A0A7W3VTN2)
  N(6)-[(R)-dihydrolipoyl]-L-lysyl-[protein] + succinyl-CoA = N(6)-[(R)-S(8)-succinyldihydrolipoyl]-L-lysyl-[protein] + CoA [RHEA:15213]
  N(6)-[(R)-lipoyl]-L-lysyl-[protein] + 2-oxoglutarate + H(+) = N(6)-[(R)-S(8)-succinyldihydrolipoyl]-L-lysyl-[protein] + CO2 [RHEA:12188]

Sub-pathway: succinate from succinyl-CoA (ligase route)
Step 1 of 1: succinate--CoA ligase (ADP-forming) (EC 6.2.1.5); succinate--CoA ligase (GDP-forming) (EC 6.2.1.4). Genes: sucC (H4281_02120, A0A7W3VRU9), sucD (H4281_31860, A0A7W3W2W6), sucD (H4281_02115, A0A7W3Z886), sucC (H4281_31865, A0A7W3ZDP9)
  succinate + ATP + CoA = succinyl-CoA + ADP + phosphate [RHEA:17661]
  GTP + succinate + CoA = succinyl-CoA + GDP + phosphate [RHEA:22120]

Sub-pathway: fumarate from succinate (eukaryal route)
Step 1 of 1: succinate dehydrogenase (EC 1.3.5.1). Genes: H4281_31680 (A0A7W3W2S6)
  a quinone + succinate = fumarate + a quinol [RHEA:40523]

Sub-pathway: (S)-malate from fumarate
Step 1 of 1: fumarate hydratase (EC 4.2.1.2). Genes: fumC (H4281_06565, A0A7W3VT86)
  (S)-malate = fumarate + H2O [RHEA:12460]

Not placed at a step:
Other members. Genes: H4281_04070 (A0A7W3VSB2)
